Chloroalkane and chloroalkene degradation in Pseudomonas silesiensis
Subsystem of 1853130.6 (emmamglass/ProbioticsAndWomensHealth), a genome-scale metabolic model of Pseudomonas silesiensis. It holds 10 reactions and 40 genes.
The model file names no subsystems; reactions are grouped by the subsystem or pathway that their identifiers have in BiGG, VMH, KEGG or MetaCyc, so a group may be only a fragment of its pathway.
Gene identifiers with a prefix, such as tmb:Thimo_3245, appear to be sequence matches in KEGG and can belong to other species.

reaction | equation | compartment | EC | gene rule | PMID
rxn06926_c: Reduced Ferredoxin:Acetylene Oxidoreductase (Atp-Hydrolysing) | Ethyne + H2O + ATP + H+ + Reducedferredoxin <-> Ethylene + ADP + Phosphate + Oxidizedferredoxin | cytosol | 1.18.6.1 | tmb:Thimo_3245 or mka:MK1416 or capr:EQM14_11955 | -
rxn04074_c: ethylene oxide hydrolase | 1,2-Ethanediol -> Ethylene oxide + H2O | cytosol | 3.3.2.10 | sch:Sphch_3450 | -
rxn33272_c: Formaldehyde dehydrogenase | H2O + NAD + Formaldehyde <-> NADH + Formate + 2 H+ | cytosol | 1.2.1.46 | pvr:PverR02_28975 or psil:PMA3_27915 or pfe:PSF113_5429 or pci:PCH70_04630 | -
rxn03669_c: cis-1,3-Dichloropropene chlorohydrolase | cis-1,3-Dichloropropene + H2O <-> H+ + Cl- + cis-3-Chloro-2-propene-1-ol | cytosol | 3.8.1.5 | rhoz:GXP67_10580 or dia:Dtpsy_1592 | -
rxn03596_c: 1,2-Dichloroethane halidohydrolase | Dutch liquid + H2O <-> 2-Chloroethanol + H+ + Cl- | cytosol | 3.8.1.5 | rhoz:GXP67_10580 or dia:Dtpsy_1592 | -
rxn03668_c: trans-1,3-Dichloropropene chlorohydrolase | trans-1,3-Dichloropropene + H2O <-> trans-3-Chloro-2-propene-1-ol + H+ + Cl- | cytosol | 3.8.1.5 | rhoz:GXP67_10580 or dia:Dtpsy_1592 | -
rxn03597_c: 2-Chloroethanol:Cytochrome C Oxidoreductase | 2-Chloroethanol + Pyrroloquinoline-quinone -> 2-Chloroethanal + PQQH2 | cytosol | 1.1.2.8 | psil:PMA3_15680 or psil:PMA3_15655 | -
rxn03598_c: Chloroacetaldehyde:NAD+ oxidoreductase | 2-Chloroethanal + H2O + NAD <-> Chloroacetic acid + NADH + 2 H+ | cytosol | 1.2.1.-, 1.2.1.3 | rfr:Rfer_1025 or bxe:Bxe_A0172 or cnc:CNE_BB1p05400 or sld:T261_0279 or gba:J421_4056 or psil:PMA3_19190 or psil:PMA3_26270 or psil:PMA3_02220 or ctt:CtCNB1_3907 | -
rxn14089_c: cis-3-Chloro-2-propene-1-ol:NAD+ oxidoreductase | cis-3-Chloro-2-propene-1-ol + NAD <-> cis-3-Chloroallyl aldehyde + NADH + H+ | cytosol | 1.1.1.1 | oan:Oant_3883 or psil:PMA3_15630 or lkf:DNL43_05005 or paej:H70737_30070 or ret:RHE_PF00203 or psil:PMA3_04940 or psil:PMA3_10745 or bts:Btus_1061 or psil:PMA3_22770 or bul:BW21_1944 or reh:H16_B1699 or atu:Atu1595 or ree:electrica_02962 or sat:SYN_01159 or bty:Btoyo_0721 or psil:PMA3_19130 or psil:PMA3_19175 or lfu:HR49_11570 or bky:D1093_07110 | -
rxn06890_c: rxn06890 | H2O + cis-3-Chloroallyl aldehyde -> cis-3-Chloroacrylic acid + 3 H+ | cytosol | 1.2.1.3 | rfr:Rfer_1025 or bxe:Bxe_A0172 or cnc:CNE_BB1p05400 or sld:T261_0279 or gba:J421_4056 or psil:PMA3_19190 or psil:PMA3_26270 or psil:PMA3_02220 or ctt:CtCNB1_3907 | -

Genes: oan:Oant_3883, psil:PMA3_15630, lkf:DNL43_05005, paej:H70737_30070, ret:RHE_PF00203, psil:PMA3_04940, psil:PMA3_10745, bts:Btus_1061, psil:PMA3_22770, bul:BW21_1944, reh:H16_B1699, atu:Atu1595, ree:electrica_02962, sat:SYN_01159, bty:Btoyo_0721, psil:PMA3_19130, psil:PMA3_19175, lfu:HR49_11570, bky:D1093_07110, rfr:Rfer_1025, bxe:Bxe_A0172, cnc:CNE_BB1p05400, sld:T261_0279, gba:J421_4056, psil:PMA3_19190, psil:PMA3_26270, psil:PMA3_02220, ctt:CtCNB1_3907, psil:PMA3_15680, psil:PMA3_15655, tmb:Thimo_3245, mka:MK1416, capr:EQM14_11955, sch:Sphch_3450, pvr:PverR02_28975, psil:PMA3_27915, pfe:PSF113_5429, pci:PCH70_04630, rhoz:GXP67_10580, dia:Dtpsy_1592